Path2Models BMID000000141055: Fructose and mannose metabolism
Organism: Glycine max
19 reactions and 78 genes.
The model assigns no subsystems; reactions are grouped by the KEGG pathway of their KEGG reaction, so a group may be only a fragment of its pathway. Arrows are two-way because the pipeline did not curate directions.

reaction | equation | compartment | EC | gene rule | PMID
D-fructose-1,6-bisphosphate D-glyceraldehyde-3-phosphate-lyase (glycerone-phosphate-forming) | D-fructofuranose 1,6-bisphosphate(4-) <-> D-glyceraldehyde 3-phosphate + glycerone phosphate | intracellular | 4.1.2.13 | LOC100527532 or LOC100775844 or LOC100776915 or LOC100778363 or LOC100783089 or LOC100786504 or LOC100792394 or LOC100795446 or LOC100798677 or LOC100802732 or LOC100815070 or LOC100818383 or LOC100818915 or FBA | -
D-glyceraldehyde-3-phosphate aldose-ketose-isomerase | glycerone phosphate <-> D-glyceraldehyde 3-phosphate | intracellular | 5.3.1.1 | LOC100796274 or LOC100799358 or LOC100812398 | -
D-Fructose 1-phosphate D-glyceraldehyde-3-phosphate-lyase | D-glyceraldehyde + glycerone phosphate <-> D-fructofuranose 1-phosphate(2-) | intracellular | 4.1.2.13 | LOC100527532 or LOC100775844 or LOC100776915 or LOC100778363 or LOC100783089 or LOC100786504 or LOC100792394 or LOC100795446 or LOC100798677 or LOC100802732 or LOC100815070 or LOC100818383 or LOC100818915 or FBA | -
ATP:D-fructose-6-phosphate 1-phosphotransferase | H(+) + D-fructofuranose 1,6-bisphosphate(4-) + ADP <-> ATP + beta-D-fructofuranose 6-phosphate(2-) | intracellular | 2.7.1.11 | LOC100780164 or LOC100793844 or LOC100793883 or LOC100794539 or LOC100795344 or LOC100798766 or LOC100803139 or LOC100807957 or LOC100818755 or LOC100820495 or LOC100787135 or LOC100793620 or LOC100799873 or LOC100807451 or LOC100812684 or LOC100815943 | -
D-Fructose-1,6-bisphosphate 1-phosphohydrolase | H2O + D-fructofuranose 1,6-bisphosphate(4-) <-> beta-D-fructofuranose 6-phosphate(2-) + phosphate | intracellular | 3.1.3.11 | LOC100787135 or LOC100793620 or LOC100799873 or LOC100807451 or LOC100812684 or LOC100815943 or LOC100780164 or LOC100793844 or LOC100793883 or LOC100794539 or LOC100795344 or LOC100798766 or LOC100803139 or LOC100807957 or LOC100818755 or LOC100820495 | -
ATP:D-fructose 6-phosphotransferase | H(+) + ADP + beta-D-fructofuranose 6-phosphate(2-) <-> beta-D-fructofuranose + ATP | intracellular | 2.7.1.1, 2.7.1.4 | LOC100776994 or LOC100783175 or LOC100783775 or LOC100786100 or LOC100786385 or LOC100790064 or LOC100796995 or LOC100808324 or LOC100813589 or LOC100817266 or LOC100819464 or LOC100775586 or LOC100780082 or LOC100792618 or LOC100797023 or LOC100803713 or LOC100812560 or LOC100814192 or LOC100816740 or LOC100818404 | -
D-Glucitol:NAD+ 2-oxidoreductase | H(+) + NADH(2-) + beta-D-fructofuranose <-> D-glucitol + NAD(+) | intracellular | 1.1.1.12, 1.1.1.14, 1.1.1.15, 1.1.1.9 | LOC100791559 or LOC100820630 | -
alpha-D-Glucose aldose-ketose-isomerase | alpha-D-glucose <-> beta-D-fructofuranose | intracellular | 5.3.1.5 | LOC100804624 | -
beta-D-fructose-2,6-bisphosphate 2-phosphohydrolase | H2O + beta-D-fructofuranose 2,6-bisphosphate(4-) <-> beta-D-fructofuranose 6-phosphate(2-) + phosphate | intracellular | 3.1.3.25, 3.1.3.46 | LOC100798990 or LOC100816757 | -
D-mannose-6-phosphate aldose-ketose-isomerase | beta-D-fructofuranose 6-phosphate(2-) <-> D-mannopyranose 6-phosphate(2-) | intracellular | 5.3.1.8 | LOC100792369 or LOC100805195 or LOC100815644 | -
ATP:D-mannose 6-phosphotransferase | H(+) + D-mannopyranose 6-phosphate(2-) + ADP <-> D-mannopyranose + ATP | intracellular | 2.7.1.1, 2.7.1.7 | LOC100776994 or LOC100783175 or LOC100783775 or LOC100786100 or LOC100786385 or LOC100790064 or LOC100796995 or LOC100808324 or LOC100813589 or LOC100817266 or LOC100819464 | -
Protein-N(pai)-phosphohistidine:sugar N(pai)-phosphotransferase | 2 H(+) + D-mannopyranose 6-phosphate(2-) + Protein histidine <-> D-mannopyranose + Protein N(pi)-phospho-L-histidine | intracellular | 2.7.1.69 | LOC100776994 or LOC100783175 or LOC100783775 or LOC100786100 or LOC100786385 or LOC100790064 or LOC100796995 or LOC100808324 or LOC100813589 or LOC100817266 or LOC100819464 | -
D-mannose 6-phosphate 1,6-phosphomutase | alpha-D-mannose 1-phosphate(2-) <-> D-mannopyranose 6-phosphate(2-) | intracellular | 5.4.2.8 | PMM | -
diphosphate:D-fructose-6-phosphate 1-phosphotransferase | H(+) + D-fructofuranose 1,6-bisphosphate(4-) + phosphate <-> diphosphate(3-) + beta-D-fructofuranose 6-phosphate(2-) | intracellular | 2.7.1.90 | LOC100782857 or LOC100797925 or LOC100800863 or LOC100804429 or LOC100804816 or LOC100819847 | -
GTP:alpha-D-mannose-1-phosphate guanylyltransferase | H(+) + GTP + alpha-D-mannose 1-phosphate(2-) <-> diphosphate(3-) + GDP-alpha-D-mannose | intracellular | 2.7.7.13 | GMP2 or LOC100780801 or LOC100782402 or LOC100808375 or LOC100817201 | -
GDP-mannose 4,6-hydro-lyase (GDP-4-dehydro-6-deoxy-D-mannose-forming) | H2O + GDP-4-dehydro-6-deoxy-alpha-D-mannose(2-) <-> GDP-alpha-D-mannose | intracellular | 4.2.1.47 | LOC100777692 or LOC100797782 | -
GDP:D-mannose-1-phosphate guanylyltransferase | H(+) + GDP-alpha-D-mannose + phosphate <-> H(+) + GDP(2-) + alpha-D-mannose 1-phosphate(2-) | intracellular | 2.7.7.22 | GMP2 or LOC100780801 or LOC100782402 or LOC100808375 or LOC100817201 | -
GDP-L-fucose:NADP+ 4-oxidoreductase (3,5-epimerizing) | H(+) + GDP-4-dehydro-6-deoxy-alpha-D-mannose(2-) + NADPH <-> GDP-beta-L-fucose(2-) + NADP(+) | intracellular | 1.1.1.271 | LOC100793356 | -
ATP:6-deoxy-L-galactose 1-phosphotransferase | H(+) + beta-L-fucose 1-phosphate(2-) + ADP <-> ATP + L-fucose | intracellular | 2.7.1.52 | LOC100776147 or LOC100803620 | -

Genes: LOC100527532, LOC100775844, LOC100776915, LOC100778363, LOC100783089, LOC100786504, LOC100792394, LOC100795446, LOC100798677, LOC100802732, LOC100815070, LOC100818383, LOC100818915, FBA, LOC100796274, LOC100799358, LOC100812398, LOC100780164, LOC100793844, LOC100793883, LOC100794539, LOC100795344, LOC100798766, LOC100803139, LOC100807957, LOC100818755, LOC100820495, LOC100787135, LOC100793620, LOC100799873, LOC100807451, LOC100812684, LOC100815943, LOC100791559, LOC100820630, LOC100804624, LOC100776994, LOC100783175, LOC100783775, LOC100786100, LOC100786385, LOC100790064, LOC100796995, LOC100808324, LOC100813589, LOC100817266, LOC100819464, LOC100775586, LOC100780082, LOC100792618, LOC100797023, LOC100803713, LOC100812560, LOC100814192, LOC100816740, LOC100818404, LOC100798990, LOC100816757, LOC100792369, LOC100805195, LOC100815644, PMM, LOC100793356, LOC100777692, LOC100797782, GMP2, LOC100780801, LOC100782402, LOC100808375, LOC100817201, LOC100782857, LOC100797925, LOC100800863, LOC100804429, LOC100804816, LOC100819847, LOC100776147, LOC100803620